Tricarboxylic acid cycle in Natronoarchaeum philippinense

Class: Carbohydrate metabolism. Proteins placed by automatic annotation (unreviewed entries).

Sub-pathway: (S)-malate from fumarate
Step 1 of 1: fumarate hydratase (EC 4.2.1.2). Genes: fumC (SAMN06269185_0275, A0A285N3B4)
  (S)-malate = fumarate + H2O [RHEA:12460]

Sub-pathway: isocitrate from oxaloacetate
Step 1 of 2: citrate synthase (unknown stereospecificity) (EC 2.3.3.16); citrate (Si)-synthase (EC 2.3.3.1). Genes: SAMN06269185_3134 (A0A285P7W3)
  oxaloacetate + acetyl-CoA + H2O = citrate + CoA + H(+) [RHEA:16845]

Sub-pathway: succinate from succinyl-CoA (ligase route)
Step 1 of 1: succinate--CoA ligase (ADP-forming) (EC 6.2.1.5); succinate--CoA ligase (GDP-forming) (EC 6.2.1.4). Genes: sucD (SAMN06269185_0643, A0A285N5G6), sucC (SAMN06269185_0642, A0A285N5H6)
  succinate + ATP + CoA = succinyl-CoA + ADP + phosphate [RHEA:17661]
  GTP + succinate + CoA = succinyl-CoA + GDP + phosphate [RHEA:22120]
